EMBL GEMs Sphingobium ummariense RL 3: 4 hydroxyphenylacetate catabolism
Organism: Sphingobium ummariense RL 3
4 reactions and 1 gene.
The model file names no subsystems; reactions are grouped by the subsystem or pathway that their identifiers have in BiGG, VMH, KEGG or MetaCyc, so a group may be only a fragment of its pathway.

- O2 + 3-4-Dihydroxyphenylacetate -> H+ + 2-Hydroxy-5-carboxymethylmuconate-Semialdehyde in the cytosol. 3 4 dihydroxyphenylacetate 2 3 dioxygenase (EC 1.13.11.15), no gene assigned.
- H+ + 5-Carboxy-2-oxohept-3-enedioate -> CO2 + 2-Hydroxyhepta-2-4-dienedioate in the cytosol. 5 carboxy 2 oxohept 3 enedioate decarboxylation, encoded by WP_021319314.1.
- H2O + 2-Hydroxyhepta-2-4-dienedioate -> 4-Hydroxy-2-ketopimelate in the cytosol. 2hh24dd hydratase, no gene assigned.
- 4-Hydroxy-2-ketopimelate -> Pyruvate + Succinic semialdehyde in the cytosol. 4h2kpi Lyase (EC 4.1.2.52), no gene assigned.